One subsystem of EMBL GEMs Legionella rubrilucens WA 270A C2, a genome-scale metabolic model of Legionella rubrilucens WA 270A C2: 4 reactions and 2 genes.
The model file names no subsystems; reactions are grouped by the subsystem or pathway that their identifiers have in BiGG, VMH, KEGG or MetaCyc, so a group may be only a fragment of its pathway.

- 4-Amino-5-hydroxymethyl-2-methylpyrimidine + CTP → 4-Amino-2-methyl-5-phosphomethylpyrimidine + CDP + H+ in the cytosol. Hydroxymethylpyrimidine kinase (CTP), encoded by WP_058530322.1.
- 4-Amino-5-hydroxymethyl-2-methylpyrimidine + UTP → 4-Amino-2-methyl-5-phosphomethylpyrimidine + H+ + UDP in the cytosol. Hydroxymethylpyrimidine kinase (UTP), encoded by WP_058530322.1.
- 4-Amino-5-hydroxymethyl-2-methylpyrimidine + GTP → 4-Amino-2-methyl-5-phosphomethylpyrimidine + GDP + H+ in the cytosol. Hydroxymethylpyrimidine kinase (GTP), encoded by WP_058530322.1.
- D-4'-Phosphopantothenate + CTP + L-Cysteine → N-((R)-4-Phosphopantothenoyl)-L-cysteine + CDP + H+ + Phosphate in the cytosol. Phosphopantothenate-cysteine ligase (EC 6.3.2.5), encoded by WP_058532355.1.

Subsystem: Vitamins and Cofactor Biosynthesis